Organism: Sus scrofa

Receptors in cell-cell communication lists:
1. [this ligand]: listed by ConnectomeDB2025; inferred from the human pair; PMID 30956130, 9801370

Ligand: NTM